Organism: Pseudomonas laurylsulfatiphila. Proteins placed by automatic annotation (unreviewed entries).

Sub-pathway: L-cysteine from L-serine
Step 2 of 2: cysteine synthase (EC 2.5.1.47). Genes: cysK (CD175_21980, A0A2S6FFV1), CD175_11575 (A0A2S6FLY9)
  O-acetyl-L-serine + hydrogen sulfide = L-cysteine + acetate [RHEA:14829]

Pathway: L-cysteine biosynthesis (amino-acid biosynthesis) in Pseudomonas laurylsulfatiphila.
